Trehalose degradation in Rahnella woolbedingensis

Class: Glycan degradation. Proteins placed by automatic annotation (unreviewed entries).

Sub-pathway: D-glucose from alpha,alpha-trehalose
Step 1 of 1: alpha,alpha-trehalase (EC 3.2.1.28). Genes: treF (D6C13_24035, A0A419N2B8)
  alpha,alpha-trehalose + H2O = alpha-D-glucose + beta-D-glucose [RHEA:32675]
